# Multi-process regulation > pyrophosphate homeostasis > proton-translocating pyrophosphatase (VHP1)

Organism: Zea mays
Source: MapMan bin assignment (PLAZA 5.0)

Genes assigned to this bin (7):
LOC100280334 LOC100286099 LOC100382506 LOC101027208 LOC103635138 LOC103654862 LOC542328

Identifier: 27.6.3
Parent bin: Multi-process regulation > pyrophosphate homeostasis
